Pathway: Inositol phosphate metabolism - Thermodesulfomicrobium sp. WS
KEGG pathway thew00562
Organism: Thermodesulfomicrobium sp. WS (Prokaryotes > Bacteria > Thermodesulfobacteriota > Thermodesulfomicrobium)
The steps and any description are KEGG's general ones. This genome's genes are matched to them by orthology.
Class: Metabolism > Carbohydrate metabolism

[Reactions]
- 1D-myo-Inositol 3-phosphate => myo-Inositol. 1D-myo-Inositol 3-phosphate + H2O <=> myo-Inositol + Orthophosphate (R01187, EC 3.1.3.25). Catalysed by myo-inositol-1(or 4)-monophosphatase: suhB (TDMWS_20620).
- Inositol 1-phosphate => myo-Inositol. Inositol 1-phosphate + H2O <=> myo-Inositol + Orthophosphate (R01185, EC 3.1.3.25). Catalysed by myo-inositol-1(or 4)-monophosphatase: suhB.
- Glycerone phosphate => D-Glyceraldehyde 3-phosphate. D-Glyceraldehyde 3-phosphate <=> Glycerone phosphate (R01015, EC 5.3.1.1). Catalysed by triosephosphate isomerase (TIM): tpiA (TDMWS_14140).
- myo-Inositol 4-phosphate => myo-Inositol. myo-Inositol 4-phosphate + H2O <=> myo-Inositol + Orthophosphate (R01186, EC 3.1.3.25). Catalysed by myo-inositol-1(or 4)-monophosphatase: suhB.

[Compounds on the reference map, across all species]
Acetyl-CoA; D-Glucose 6-phosphate; Glycerone phosphate; D-Glyceraldehyde 3-phosphate; myo-Inositol; D-Glucuronate; 3-Oxopropanoate; D-Tagaturonate; 1,2-Diacyl-sn-glycerol; 2,4,6/3,5-Pentahydroxycyclohexanone; Inositol 1-phosphate; 1-Phosphatidyl-D-myo-inositol; Phytic acid; 1D-myo-Inositol 1,4-bisphosphate; 1D-myo-Inositol 1,3,4-trisphosphate; D-myo-Inositol 1,4,5-trisphosphate; 1D-myo-Inositol 1,3,4,5-tetrakisphosphate; 1-Phosphatidyl-1D-myo-inositol 4-phosphate; 1D-myo-Inositol 1,3,4,5,6-pentakisphosphate; myo-Inositol 4-phosphate; D-Bornesitol; L-Bornesitol; 1D-myo-Inositol 3-phosphate; D-myo-Inositol 1,3-bisphosphate; D-myo-Inositol 3,4-bisphosphate; 3D-3,5/4-Trihydroxycyclohexane-1,2-dione; 1D-myo-Inositol 1,3,4,6-tetrakisphosphate; 1D-myo-Inositol 3,4,5,6-tetrakisphosphate; 1-Phosphatidyl-1D-myo-inositol 3-phosphate; D-myo-Inositol 1,2,4,5,6-pentakisphosphate; Inositol 1,2,3,5,6-pentakisphosphate; 1-Phosphatidyl-D-myo-inositol 4,5-bisphosphate; Phosphatidylinositol-3,4,5-trisphosphate; scyllo-Inositol; 2-Deoxy-5-keto-D-gluconic acid; 2-Deoxy-5-keto-D-gluconic acid 6-phosphate; 1-Phosphatidyl-1D-myo-inositol 3,4-bisphosphate; 1D-myo-Inositol 1,4,5,6-tetrakisphosphate; 1-Phosphatidyl-1D-myo-inositol 3,5-bisphosphate; 1-Phosphatidyl-1D-myo-inositol 5-phosphate; 5-Deoxy-D-glucuronate; CDP-1L-myo-inositol; Bis(1L-myo-inositol)-3,1'-phosphate 1-phosphate; 1D-chiro-Inositol; 1-Keto-D-chiro-inositol; 3-Dehydro-scyllo-inosose; 5-Dehydro-L-gluconate

[Related pathways]
- Glycolysis / Gluconeogenesis; Citrate cycle (TCA cycle); Pentose and glucuronate interconversions; Glycerophospholipid metabolism
